One subsystem of EMBL GEMs Allofrancisella guangzhouensis 08HL01032, a genome-scale metabolic model of Allofrancisella guangzhouensis 08HL01032: 7 reactions and 7 genes.
The model file names no subsystems; reactions are grouped by the subsystem or pathway that their identifiers have in BiGG, VMH, KEGG or MetaCyc, so a group may be only a fragment of its pathway.

reaction | equation | compartment | EC | gene rule | PMID
Phosphoglycerate dehydrogenase | 3-Phospho-D-glycerate + NAD+ -> 3-Phosphohydroxypyruvate + H+ + NADH | cytosol | 1.1.1.95 | WP_039124573.1 | -
Phosphoserine transaminase | 3-Phosphohydroxypyruvate + L-Glutamate -> 2-Oxoglutarate + O-Phospho-L-serine | cytosol | 2.6.1.52 | WP_039124994.1 | -
Phosphoserine phosphatase (L-serine) | H2O + O-Phospho-L-serine -> Phosphate + L-Serine | cytosol | 3.1.3.3 | - | -
Glycine hydroxymethyltransferase, reversible | L-Serine + 5,6,7,8-Tetrahydrofolate <-> Glycine + H2O + 5,10-Methylenetetrahydrofolate | cytosol | 2.1.2.1 | WP_039124513.1 | -
Glycine C-acetyltransferase | Acetyl-CoA + Glycine <-> L-2-Amino-3-oxobutanoate + CoA | cytosol | 2.3.1.37 | WP_039124154.1 or WP_039124327.1 | -
L-serine deaminase | L-Serine -> Ammonium + Pyruvate | cytosol | 4.3.1.19 | WP_039124398.1 | -
L-threonine dehydrogenase | NAD+ + L-Threonine -> L-2-Amino-3-oxobutanoate + H+ + NADH | cytosol | 1.1.1.103 | WP_039124152.1 | -

Subsystem: Glycine and Serine Metabolism